# Arginine biosynthesis - Spiroplasma mirum ATCC 29335 SMCA
KEGG pathway smia00220
Organism: Spiroplasma mirum ATCC 29335 SMCA (Prokaryotes > Bacteria > Mycoplasmatota > Spiroplasma)
Genes are placed on KEGG's reference pathway by orthology. The organism may not use every step.
Class: Metabolism > Amino acid metabolism

Reactions:
- Carbamoyl phosphate => L-Citrulline. Carbamoyl phosphate + L-Ornithine <=> Orthophosphate + L-Citrulline (R01398, EC 2.1.3.3). Catalysed by ornithine carbamoyltransferase: P344_01075.
- Ammonia <=> Carbamoyl phosphate. ATP + Ammonia + HCO3- <=> ADP + Carbamoyl phosphate + H2O (R00150, EC 2.7.2.2). Catalysed by carbamate kinase: P344_01085.
- L-Arginine <=> L-Citrulline. L-Arginine + H2O <=> L-Citrulline + Ammonia (R00552, EC 3.5.3.6). Catalysed by arginine deiminase: P344_01070.
